Gemmobacter-aquarius (paromita98/RECONSTRUCTION-OF-GENOME-SCALE-METABOLIC-MODEL): mevalonate pathway III (archaea)
Organism: Paragemmobacter aquarius
4 reactions and 5 genes.

1. Acetyl-CoA:acetyl-CoA C-acetyltransferase, EC 2.3.1.9
   2 Acetyl-CoA ⇌ CoA + Acetoacetyl-CoA  (cytosol)
   Genes: NZ_CP028918_1_103069_101873 or NZ_CP028918_1_300559_301755 or NZ_CP028918_1_3120854_3119691 or NZ_CP028918_1_3271499_3272707

2. Isopentenyl-diphosphate delta3-delta2-isomerase, EC 5.3.3.2
   Isopentenyldiphosphate ⇌ DMAPP  (cytosol)
   Genes: NZ_CP028918_1_1126730_1127239

3. butanoyl-CoA:acetyl-CoA C-butanoyltransferase, EC 2.3.1.9, 2.3.1.16
   Acetyl-CoA + Butyryl-CoA ⇌ CoA + 3-Oxohexanoyl-CoA  (cytosol)

4. Isopentenyl phosphate isomerase, EC 5.3.3.2
   Isopentenyl phosphate ⇌ DMAP  (cytosol)
   Genes: NZ_CP028918_1_1126730_1127239

Genes: NZ_CP028918_1_103069_101873, NZ_CP028918_1_300559_301755, NZ_CP028918_1_3120854_3119691, NZ_CP028918_1_3271499_3272707, NZ_CP028918_1_1126730_1127239